Drug metabolism - other enzymes in unclassified Lachnospiraceae (metagenomic species pangenome msp_0514)
Subsystem of Gut microbiome atlas model msp_0514, a genome-scale metabolic model of unclassified Lachnospiraceae (metagenomic species pangenome msp_0514). It holds 12 reactions.
The model file names no subsystems; reactions are grouped by the subsystem or pathway that their identifiers have in BiGG, VMH, KEGG or MetaCyc, so a group may be only a fragment of its pathway.

- NH3 + Doxifluridine => H2O + H+ + 5'-Deoxy-5-fluorocytidine in the cytosol. 5'-deoxy-5-fluorocytidine aminohydrolase (EC 3.5.4.5), no gene assigned.
- H2O + 2 H+ + 2-Fluoro-3-ureidopropionic acid => CO2 + NH3 + alpha-Fluoro-beta-alanine in the cytosol. alpha-fluoro-beta-ureidopropionic acid amidohydrolase (EC 3.5.1.6), no gene assigned.
- Ribose 1-phosphate + 5-FU <=> Phosphate + H+ + 5-Fluorouridine in the cytosol. 5-fluorouridine:phosphate alpha-D-ribosyltransferase (EC 2.4.2.3), no gene assigned.
- ATP + 5-Fluorouridine <=> ADP + 5-Fluorouridine monophosphate in the cytosol. ATP:5-fluorouridine 5'-phosphotransferase (EC 2.7.1.48), no gene assigned.
- PRPP + 5-FU => PPi + 5-Fluorouridine monophosphate in the cytosol. 5-fluorouridine monophosphate:diphosphate (EC 2.4.2.10), no gene assigned.
- ATP + Floxuridine => ADP + 5-Fluorodeoxyuridine monophosphate in the cytosol. ATP:5-fluorodeoxyuridine 5'-phosphotransferase (EC 2.7.1.21), no gene assigned.
- PRPP + Mercaptopurine <=> PPi + 6-Thioinosine 5'-monophosphate in the cytosol. 6-thioinosine 5'-monophosphate:diphosphate (EC 2.4.2.8), no gene assigned.
- H2O + NAD + 6-Thioinosine 5'-monophosphate <=> NADH + H+ + 6-Thioxanthine 5'-monophosphate in the cytosol. 6-thioinosine 5'-monophosphate:NAD+ oxidoreductase (EC 1.1.1.205), no gene assigned.
- PRPP + 6-Methylmercaptopurine => PPi + 6-Methylthioinosine-5'-monophosphate in the cytosol. 6-methylthiopurine 5'-monophosphate ribonucleotide:diphosphate (EC 2.4.2.8), no gene assigned.
- PRPP + Thioguanine <=> PPi + 6-Thioguanosine monophosphate in the cytosol. 6-thioguanosine monophosphate:diphosphate (EC 2.4.2.8), no gene assigned.
- PPi + AMP + L-Glutamate + H+ + 6-Thioguanosine monophosphate => H2O + ATP + L-Glutamine + 6-Thioxanthine 5'-monophosphate in the cytosol. 6-thioxanthine 5'-monophosphate:L-glutamine amido-ligase (EC 6.3.5.2), no gene assigned.
- H2O + SN-38G => Glucuronate + SN-38 in the cytosol. SN38 glucuronide glucuronosohydrolase (EC 3.2.1.31), no gene assigned.